# Other glycan degradation - Liolophura japonica (common chiton)
KEGG pathway ljp00511
Organism: Liolophura japonica (common chiton) (Eukaryotes > Animals > other Protostomes > Mollusks)
Projected from a reference pathway through KEGG orthologs, so not all of it need apply to this organism.
Only part of this genome's gene assignments is listed here.
Class: Metabolism > Glycan biosynthesis and metabolism

Genes
* 135478692: alpha-mannosidase [K01191; EC 3.2.1.24]
* 135472766: glucosylceramidase [K01201; EC 3.2.1.45]
* 135461751: alpha-L-fucosidase-like [K01206; EC 3.2.1.51]
* 135461754: alpha-L-fucosidase-like [K01206; EC 3.2.1.51]
* 135462120: alpha-L-fucosidase-like [K01206; EC 3.2.1.51]
* 135466338: alpha-L-fucosidase-like [K01206; EC 3.2.1.51]
* 135466355: alpha-L-fucosidase-like [K01206; EC 3.2.1.51]
* 135466615: alpha-L-fucosidase-like [K01206; EC 3.2.1.51]
* 135467184: alpha-L-fucosidase-like [K01206; EC 3.2.1.51]
* 135467455: alpha-L-fucosidase-like [K01206; EC 3.2.1.51]
* 135467507: alpha-L-fucosidase-like [K01206; EC 3.2.1.51]
* 135467778: alpha-L-fucosidase-like [K01206; EC 3.2.1.51]
* 135468889: alpha-L-fucosidase-like [K01206; EC 3.2.1.51]
* 135472224: alpha-L-fucosidase-like [K01206; EC 3.2.1.51]
* 135473321: alpha-L-fucosidase-like [K01206; EC 3.2.1.51]
* 135473323: alpha-L-fucosidase-like [K01206; EC 3.2.1.51]
* 135473324: alpha-L-fucosidase-like [K01206; EC 3.2.1.51]
* 135474416: mannosyl-glycoprotein endo-beta-N-acetylglucosaminidase [K01227; EC 3.2.1.96]
* 135472483: N4-(beta-N-acetylglucosaminyl)-L-asparaginase [K01444; EC 3.5.1.26]
* 135477582: beta-galactosidase-like [K12309; EC 3.2.1.23]
* 135473291: lysosomal alpha-mannosidase-like [K12311; EC 3.2.1.24]
* 135468336: beta-hexosaminidase subunit beta-like [K12373; EC 3.2.1.52]
* 135472367: non-lysosomal glucosylceramidase [K17108; EC 3.2.1.45]
